Coenzyme A biosynthesis in Ferrimonas sediminicola

Class: Cofactor biosynthesis. Proteins placed by automatic annotation (unreviewed entries).

Sub-pathway: CoA from (R)-pantothenate
Step 1 of 5: pantothenate kinase (EC 2.7.1.33). Genes: coaA (FCL40_17375, A0A4U1B8Z8)
  (R)-pantothenate + ATP = (R)-4'-phosphopantothenate + ADP + H(+) [RHEA:16373]
Step 3 of 5: phosphopantothenoylcysteine decarboxylase (EC 4.1.1.36); phosphopantothenate--cysteine ligase (CTP) (EC 6.3.2.5). Genes: coaBC (FCL40_15305, A0A4U1BBN1)
  N-[(R)-4-phosphopantothenoyl]-L-cysteine + H(+) = (R)-4'-phosphopantetheine + CO2 [RHEA:16793]
  (R)-4'-phosphopantothenate + L-cysteine + CTP = N-[(R)-4-phosphopantothenoyl]-L-cysteine + CMP + diphosphate + H(+) [RHEA:19397]
Step 4 of 5: pantetheine-phosphate adenylyltransferase (EC 2.7.7.3). Genes: coaD (FCL40_15335, A0A4U1BA77)
  (R)-4'-phosphopantetheine + ATP + H(+) = 3'-dephospho-CoA + diphosphate [RHEA:19801]
Step 5 of 5: dephospho-CoA kinase (EC 2.7.1.24). Genes: coaE (FCL40_01630, A0A4U1BIV5)
  3'-dephospho-CoA + ATP = ADP + CoA + H(+) [RHEA:18245]
